MapMan bin: Protein modification > phosphorylation > protein kinase (VPS15)
Species: Schrenkiella parvula
Database: MapMan bin assignment (PLAZA 5.0)
Identifier: 18.4.18
Parent bin: Protein modification > phosphorylation

Genes assigned to this bin (1):
- Sp7g27250
